Organism: Brenneria salicis ATCC 15712 = DSM 30166. Proteins placed by automatic annotation (unreviewed entries).

Member: UDP-N-acetylglucosamine diphosphorylase (EC 2.7.7.23); glucosamine-1-phosphate N-acetyltransferase (EC 2.3.1.157). Genes: glmU (DES54_12128, A0A366I4I4)
  N-acetyl-alpha-D-glucosamine 1-phosphate + UTP + H(+) = UDP-N-acetyl-alpha-D-glucosamine + diphosphate [RHEA:13509]
  alpha-D-glucosamine 1-phosphate + acetyl-CoA = N-acetyl-alpha-D-glucosamine 1-phosphate + CoA + H(+) [RHEA:13725]

Pathway: LPS lipid A biosynthesis (bacterial outer membrane biogenesis) in Brenneria salicis ATCC 15712 = DSM 30166.
